# Biotin metabolism - Methylomarinovum caldicuralii
KEGG pathway mcau00780
Organism: Methylomarinovum caldicuralii (Prokaryotes > Bacteria > other Gammaproteobacteria > Methylomarinovum)
The steps and any description are KEGG's general ones. This genome's genes are matched to them by orthology.
Class: Metabolism > Metabolism of cofactors and vitamins

Pimeloyl-ACP biosynthesis, BioC-BioH pathway, malonyl-ACP => pimeloyl-ACP (module M00572, complete in this genome)
1) Malonyl-[acyl-carrier protein] => Malonyl-[acp] methyl ester. S-Adenosyl-L-methionine + Malonyl-[acyl-carrier protein] <=> S-Adenosyl-L-homocysteine + Malonyl-[acp] methyl ester (R09543, EC 2.1.1.197). Catalysed by malonyl-CoA O-methyltransferase: MIT9_P1992.
2) Malonyl-[acp] methyl ester => 3-Ketoglutaryl-[acp] methyl ester. Malonyl-[acp] methyl ester + Malonyl-[acyl-carrier protein] <=> 3-Ketoglutaryl-[acp] methyl ester + CO2 + Acyl-carrier protein (R10115, EC 2.3.1.179, 2.3.1.41). Catalysed by 3-oxoacyl-[acyl-carrier-protein] synthase I: MIT9_P0426, MIT9_P1637; 3-oxoacyl-[acyl-carrier-protein] synthase II: MIT9_P0403, MIT9_P1861.
3) 3-Ketoglutaryl-[acp] methyl ester => 3-Hydroxyglutaryl-[acp] methyl ester. 3-Ketoglutaryl-[acp] methyl ester + NADPH + H+ <=> 3-Hydroxyglutaryl-[acp] methyl ester + NADP+ (R10116, EC 1.1.1.100). Catalysed by 3-oxoacyl-[acyl-carrier protein] reductase: MIT9_P0404, MIT9_P1863.
4) 3-Hydroxyglutaryl-[acp] methyl ester => Enoylglutaryl-[acp] methyl ester. 3-Hydroxyglutaryl-[acp] methyl ester <=> Enoylglutaryl-[acp] methyl ester + H2O (R10117, EC 4.2.1.59). Catalysed by 3-hydroxyacyl-[acyl-carrier-protein] dehydratase: MIT9_P2225.
5) Enoylglutaryl-[acp] methyl ester => Glutaryl-[acp] methyl ester. Enoylglutaryl-[acp] methyl ester + NADPH + H+ <=> Glutaryl-[acp] methyl ester + NADP+ (R10118, EC 1.3.1.10). Catalysed by enoyl-[acyl-carrier protein] reductase I: MIT9_P1682.
6) Glutaryl-[acp] methyl ester => 3-Ketopimeloyl-[acp] methyl ester. Glutaryl-[acp] methyl ester + Malonyl-[acyl-carrier protein] <=> 3-Ketopimeloyl-[acp] methyl ester + CO2 + Acyl-carrier protein (R10119, EC 2.3.1.179, 2.3.1.41). Catalysed by 3-oxoacyl-[acyl-carrier-protein] synthase I: MIT9_P0426, MIT9_P1637; 3-oxoacyl-[acyl-carrier-protein] synthase II: MIT9_P0403, MIT9_P1861.
7) 3-Ketopimeloyl-[acp] methyl ester => 3-Hydroxypimeloyl-[acp] methyl ester. 3-Ketopimeloyl-[acp] methyl ester + NADPH + H+ <=> 3-Hydroxypimeloyl-[acp] methyl ester + NADP+ (R10120, EC 1.1.1.100). Catalysed by 3-oxoacyl-[acyl-carrier protein] reductase: MIT9_P0404, MIT9_P1863.
8) 3-Hydroxypimeloyl-[acp] methyl ester => Enoylpimeloyl-[acp] methyl ester. 3-Hydroxypimeloyl-[acp] methyl ester <=> Enoylpimeloyl-[acp] methyl ester + H2O (R10121, EC 4.2.1.59). Catalysed by 3-hydroxyacyl-[acyl-carrier-protein] dehydratase: MIT9_P2225.
9) Enoylpimeloyl-[acp] methyl ester => Pimeloyl-[acyl-carrier protein] methyl ester. Enoylpimeloyl-[acp] methyl ester + NADPH + H+ <=> Pimeloyl-[acyl-carrier protein] methyl ester + NADP+ (R10122, EC 1.3.1.10). Catalysed by enoyl-[acyl-carrier protein] reductase I: MIT9_P1682.
10) Pimeloyl-[acyl-carrier protein] methyl ester => Pimeloyl-[acyl-carrier protein]. Pimeloyl-[acyl-carrier protein] methyl ester + H2O <=> Pimeloyl-[acyl-carrier protein] + Methanol (R09725, EC 3.1.1.85). Catalysed by pimeloyl-[acyl-carrier protein] methyl ester esterase: MIT9_P1993.

Biotin biosynthesis, pimeloyl-ACP/CoA => biotin (module M00123, complete in this genome)
1) Pimeloyl-[acyl-carrier protein] => 8-Amino-7-oxononanoate. Pimeloyl-[acyl-carrier protein] + L-Alanine <=> 8-Amino-7-oxononanoate + Acyl-carrier protein + CO2 (R10124, EC 2.3.1.47). Catalysed by 8-amino-7-oxononanoate synthase: MIT9_P1994, MIT9_P1002.
2) New starting compound: Pimeloyl-CoA => 8-Amino-7-oxononanoate. Pimeloyl-CoA + L-Alanine <=> 8-Amino-7-oxononanoate + CoA + CO2 (R03210, EC 2.3.1.47). Catalysed by 8-amino-7-oxononanoate synthase: MIT9_P1994, MIT9_P1002.
3) 8-Amino-7-oxononanoate => 7,8-Diaminononanoate. S-Adenosyl-L-methionine + 8-Amino-7-oxononanoate <=> S-Adenosyl-4-methylthio-2-oxobutanoate + 7,8-Diaminononanoate (R03231, EC 2.6.1.62). Catalysed by adenosylmethionine---8-amino-7-oxononanoate aminotransferase: MIT9_P0979.
4) 7,8-Diaminononanoate => Dethiobiotin. ATP + 7,8-Diaminononanoate + CO2 <=> ADP + Orthophosphate + Dethiobiotin (R03182, EC 6.3.3.3). Catalysed by dethiobiotin synthetase: MIT9_P2238.
5) Dethiobiotin => Biotin. Dethiobiotin + Sulfur donor + 2 S-Adenosyl-L-methionine + 2 e- + 2 H+ <=> Biotin + 2 L-Methionine + 2 5'-Deoxyadenosine (R01078, EC 2.8.1.6). Catalysed by biotin synthase: MIT9_P1995.

Further reactions
  8-Amino-7-(carboxyamino)nonanoate => Dethiobiotin. 8-Amino-7-(carboxyamino)nonanoate + ATP <=> Dethiobiotin + ADP + Orthophosphate (R12934, EC 6.3.3.3). Catalysed by dethiobiotin synthetase: MIT9_P2238.
  Biotin => Biotinyl-5'-AMP. ATP + Biotin <=> Diphosphate + Biotinyl-5'-AMP (R01074, EC 6.3.4.15). Catalysed by BirA family transcriptional regulator, biotin operon repressor / biotin---[acetyl-CoA-carboxylase] ligase: MIT9_P2588.
  Biotinyl-5'-AMP => Holo-[carboxylase]. Biotinyl-5'-AMP + Apo-[carboxylase] <=> AMP + Holo-[carboxylase] (R05145, EC 6.3.4.15). Catalysed by BirA family transcriptional regulator, biotin operon repressor / biotin---[acetyl-CoA-carboxylase] ligase: MIT9_P2588.

Modules complete in this genome
  Biotin biosynthesis, pimeloyl-ACP/CoA => biotin (M00123)
  Pimeloyl-ACP biosynthesis, BioC-BioH pathway, malonyl-ACP => pimeloyl-ACP (M00572)
